Organism: Malus domestica
Source: MapMan bin assignment (PLAZA 5.0)

Subgroup 1 (2):
MD05G1246800, MD10G1227400

Subgroup 2 (2):
MD03G1268700, MD09G1061500

Subgroup 3 (95):
MD12G1096100 MD02G1178100 MD09G1161500 MD05G1010400 MD05G1281200 MD02G1127300 MD08G1093600 MD08G1228700 MD10G1259600 MD13G1177900 MD05G1106300 MD03G1027900 MD05G1299400 MD11G1183200 MD01G1033400 MD09G1281000 MD01G1211200 MD07G1059200 MD03G1028000 MD14G1022200 MD10G1332600 MD05G1325400 MD11G1047600 MD14G1155100 MD05G1205600
MD10G1110700 MD17G1124300 MD09G1135400 MD15G1366300 MD04G1020000 MD10G1192800 MD10G1175800 MD04G1162000 MD14G1023800 MD15G1422700 MD10G1110400 MD09G1144500 MD07G1142500 MD10G1303400 MD15G1077300 MD14G1155200 MD15G1372500 MD02G1290800 MD03G1164600 MD11G1203000 MD06G1139200 MD15G1241500 MD10G1130400 MD15G1151100 MD03G1028400
MD17G1147400 MD01G1168200 MD01G1073800 MD06G1139800 MD03G1139900 MD15G1347000 MD02G1174700 MD10G1110600 MD16G1149000 MD06G1172700 MD08G1186500 MD04G1021100 MD08G1001600 MD15G1288000 MD10G1202200 MD10G1130200 MD14G1089800 MD10G1110300 MD15G1000900 MD02G1290700 MD06G1139600 MD09G1064500 MD09G1076600 MD05G1358500 MD02G1290300
MD11G1202700 MD02G1006200 MD12G1025100 MD03G1174100 MD03G1028200 MD14G1178600 MD03G1192800 MD13G1052800 MD15G1285700 MD07G1058900 MD05G1089200 MD05G1127000 MD09G1144400 MD16G1129700 MD04G1044900 MD13G1148700 MD01G1058200 MD10G1009000 MD17G1230300 MD16G1051800

Subgroup 4 (3):
MD04G1167900, MD12G1181200, MD11G1060100

MapMan bin: Protein homeostasis > ubiquitin-proteasome system > ubiquitin-fold protein conjugation > Cullin-based ubiquitylation complexes > SKP1-CUL1-FBX (SCF) E3 ubiquitin ligase complexes > F-BOX substrate adaptor activities
Identifier: 19.2.2.8.1.4
Parent bin: Protein homeostasis > ubiquitin-proteasome system > ubiquitin-fold protein conjugation > Cullin-based ubiquitylation complexes > SKP1-CUL1-FBX (SCF) E3 ubiquitin ligase complexes
Child terms with annotated genes: Protein homeostasis > ubiquitin-proteasome system > ubiquitin-fold protein conjugation > Cullin-based ubiquitylation complexes > SKP1-CUL1-FBX (SCF) E3 ubiquitin ligase complexes > F-BOX substrate adaptor activities > substrate adaptor (UFO) (2); Protein homeostasis > ubiquitin-proteasome system > ubiquitin-fold protein conjugation > Cullin-based ubiquitylation complexes > SKP1-CUL1-FBX (SCF) E3 ubiquitin ligase complexes > F-BOX substrate adaptor activities > substrate adaptor (EDL) (2); Protein homeostasis > ubiquitin-proteasome system > ubiquitin-fold protein conjugation > Cullin-based ubiquitylation complexes > SKP1-CUL1-FBX (SCF) E3 ubiquitin ligase complexes > F-BOX substrate adaptor activities > substrate adaptor (FBX) (95); Protein homeostasis > ubiquitin-proteasome system > ubiquitin-fold protein conjugation > Cullin-based ubiquitylation complexes > SKP1-CUL1-FBX (SCF) E3 ubiquitin ligase complexes > F-BOX substrate adaptor activities > substrate adaptor (RAE-like) (3)
